L-glutamate biosynthesis via GLT pathway in Sporothrix brasiliensis 5110

Class: Amino-acid biosynthesis. Proteins placed by automatic annotation (unreviewed entries).

Sub-pathway: L-glutamate from 2-oxoglutarate and L-glutamine (NAD(+) route)
Step 1 of 1: glutamate synthase (NADH) (EC 1.4.1.14). Genes: SPBR_01181 (A0A0C2FKI3)
  2 L-glutamate + NAD(+) = L-glutamine + 2-oxoglutarate + NADH + H(+) [RHEA:13753]
